A KEGG organism pathway
Organism: Candidatus Absconditicoccus praedator (Prokaryotes > Bacteria > Bacteria incertae sedis > Absconditicoccus)
The steps and any description are KEGG's general ones. This genome's genes are matched to them by orthology.

[Interactions and regulation (reference wiring, genes placed by orthology)]
* beta-Lactam antibiotics inhibits HLG78_04765 [acrB].

[Genes]
* HLG78_04765: efflux RND transporter permease subunit [K18138]

The pathway described above: beta-Lactam resistance - Candidatus Absconditicoccus praedator
KEGG pathway aprd01501
Class: Human Diseases > Drug resistance: antimicrobial

The beta-lactam antibiotics are the most widely used group of antibiotics, which exert their effect by interfering with the structural crosslinking of peptidoglycans in bacterial cell walls. Over the past decades, a rapid increase in the number of beta-lactam-resistant clinical isolates is observed. Bacterial resistance to beta-lactam antibiotics can be achieved by any of the following strategies: producing inactivating enzymes called beta-lactamases, altering the beta-lactam targets of penicillin-binding proteins (PBPs), reducing transport of beta-lactams into the periplasmic space via changes in porins, and using the mechanisms for exclusion of beta-lactams by way of efflux pumps. Resistance may result from intrinsic properties of organisms, through gene mutations, and through plasmid- and transposon-specified genes.
